Coenzyme A biosynthesis in Acetivibrio thermocellus ATCC 27405

Class: Cofactor biosynthesis. Proteins placed by automatic annotation (unreviewed entries).

Sub-pathway: CoA from (R)-pantothenate
Step 3 of 5: phosphopantothenoylcysteine decarboxylase (EC 4.1.1.36); phosphopantothenate--cysteine ligase (CTP) (EC 6.3.2.5). Genes: coaBC (Cthe_1313, A3DF16)
  N-[(R)-4-phosphopantothenoyl]-L-cysteine + H(+) = (R)-4'-phosphopantetheine + CO2 [RHEA:16793]
  (R)-4'-phosphopantothenate + L-cysteine + CTP = N-[(R)-4-phosphopantothenoyl]-L-cysteine + CMP + diphosphate + H(+) [RHEA:19397]
Step 5 of 5: dephospho-CoA kinase (EC 2.7.1.24). Genes: coaE (Cthe_0885, A3DDU0)
  3'-dephospho-CoA + ATP = ADP + CoA + H(+) [RHEA:18245]
